A KEGG organism pathway
Organism: Acidisarcina polymorpha (Prokaryotes > Bacteria > Acidobacteriota > Acidisarcina)
The steps and any description are KEGG's general ones. This genome's genes are matched to them by orthology.

[Reactions]
Penicillin => 6-Aminopenicillanate. Penicillin + H2O <=> Carboxylate + 6-Aminopenicillanate (R02170, EC 3.5.1.11). Catalysed by penicillin G amidase: ACPOL_0362.
Penicillin => Penicilloic acid. Penicillin + H2O <=> Penicilloic acid (R06363, EC 3.5.2.6). Catalysed by beta-lactamase class A: ACPOL_1885, ACPOL_6523, ACPOL_0601.

This pathway is Penicillin and cephalosporin biosynthesis - Acidisarcina polymorpha.
KEGG pathway abas00311
Class: Metabolism > Biosynthesis of other secondary metabolites
